Pathway: DNA replication - Proteus terrae subsp. cibarius
KEGG pathway pcib03030
Organism: Proteus terrae subsp. cibarius (Prokaryotes > Bacteria > Enterobacteria > Proteus)
Genes are placed on KEGG's reference pathway by orthology. The organism may not use every step.
Class: Genetic Information Processing > Replication and repair

A complex network of interacting proteins and enzymes is required for DNA replication. Generally, DNA replication follows a multistep enzymatic pathway. At the DNA replication fork, a DNA helicase (DnaB or MCM complex) precedes the DNA synthetic machinery and unwinds the duplex parental DNA in cooperation with the SSB or RPA. On the leading strand, replication occurs continuously in a 5 to 3 direction, whereas on the lagging strand, DNA replication occurs discontinuously by synthesis and joining of short Okazaki fragments. In prokaryotes, the leading strand replication apparatus consists of a DNA polymerase (pol III core), a sliding clamp (beta), and a clamp loader (gamma delta complex). The DNA primase (DnaG) is needed to form RNA primers. Normally, during replication of the lagging-strand DNA template, an RNA primer is removed either by an RNase H or by the 5 to 3 exonuclease activity of DNA pol I, and the DNA ligase joins the Okazaki fragments. In eukaryotes, three DNA polymerases (alpha, delta, and epsilon) have been identified. DNA primase forms a permanent complex with DNA polymerase alpha. PCNA and RFC function as a clamp and a clamp loader. FEN 1 and RNase H1 remove the RNA from the Okazaki fragments and DNA ligase I joins the DNA.

## Genes
* F9282_06400: DNA polymerase III subunit theta [K02345; EC 2.7.7.7]
* F9282_07475: DNA polymerase III subunit theta [K02345; EC 2.7.7.7]
* F9282_06835: DNA polymerase III subunit theta [K02345; EC 2.7.7.7]
* F9282_11540: DNA polymerase III subunit theta [K02345; EC 2.7.7.7]
* F9282_16400: DNA polymerase III subunit epsilon [K02342; EC 2.7.7.7]
* dnaQ (F9282_03870): DNA polymerase III subunit epsilon [K02342; EC 2.7.7.7]
* dnaE (F9282_15235): DNA polymerase III subunit alpha [K02337; EC 2.7.7.7]
* F9282_03460: DNA polymerase III subunit gamma/tau [K02343; EC 2.7.7.7]
* holB (F9282_07570): DNA polymerase III subunit delta' [K02341; EC 2.7.7.7]
* holA (F9282_04725): DNA polymerase III subunit delta [K02340; EC 2.7.7.7]
* F9282_16680: DNA polymerase III subunit psi [K02344; EC 2.7.7.7]
* F9282_01625: DNA polymerase III subunit chi [K02339; EC 2.7.7.7]
* dnaN (F9282_00010): DNA polymerase III subunit beta [K02338; EC 2.7.7.7]
* dnaB (F9282_17835): replicative DNA helicase [K02314; EC 5.6.2.3]
* dnaG (F9282_15715): DNA primase [K02316; EC 2.7.7.101]
* ssb (F9282_16195): single-stranded DNA-binding protein [K03111]
* F9282_07145: single-stranded DNA-binding protein [K03111]
* ssb (F9282_14615): single-stranded DNA-binding protein [K03111]
* ssb (F9282_06580): single-stranded DNA-binding protein [K03111]
* ssb (F9282_17790): single-stranded DNA-binding protein [K03111]
* F9282_17865: single-stranded DNA-binding protein SSB1 [K03111]
* ssb (F9282_06090): single-stranded DNA-binding protein [K03111]
* rnhA (F9282_03865): ribonuclease HI [K03469; EC 3.1.26.4]
* rnhB (F9282_15240): ribonuclease HII [K03470; EC 3.1.26.4]
* polA (F9282_18295): DNA polymerase I [K02335; EC 2.7.7.7]
* ligA (F9282_12880): NAD-dependent DNA ligase LigA [K01972; EC 6.5.1.2]
